Organism: Hapsidospora chrysogenum ATCC 11550. Proteins placed by automatic annotation (unreviewed entries).

Sub-pathway: D-glucuronate from myo-inositol
Step 1 of 1: inositol oxygenase (EC 1.13.99.1). Genes: ACRE_089310 (A0A086STH0)
  myo-inositol + O2 = D-glucuronate + H2O + H(+) [RHEA:23696]

Pathway: myo-inositol degradation into D-glucuronate (polyol metabolism) in Hapsidospora chrysogenum ATCC 11550.
